Organism: Cyanidioschyzon merolae
Source: MapMan bin assignment (Mercator4 X4, Ensembl Plants 39)

Genes assigned to this bin (1):
- CYME_CMQ393C (chloroplast preprotein translocase SecA subunit)

MapMan bin: Protein translocation > chloroplast > thylakoid membrane Sec1 translocation system > SecA1 component
Identifier: 23.1.5.1
Parent bin: Protein translocation > chloroplast > thylakoid membrane Sec1 translocation system
